One subsystem of EMBL GEMs Paenibacillus glucanolyticus 5162, a genome-scale metabolic model of Paenibacillus glucanolyticus 5162: 7 reactions and 2 genes.
The model file names no subsystems; reactions are grouped by the subsystem or pathway that their identifiers have in BiGG, VMH, KEGG or MetaCyc, so a group may be only a fragment of its pathway.

reaction | equation | compartment | EC | gene rule | PMID
FMN dependent monooxygenase  ethanesulfonate | O2 + Ethanesulfonate + Flavin mononucleotide reduced -> Acetaldehyde + FMN + H+ + H2O + Sulfite | cytosol | - | - | -
Sulfite reductase  NADPH2 | 4 H+ + 3 NADPH + Sulfite -> 3 H2O + Hydrogen sulfide + 3 NADP+ | cytosol | 1.8.1.2 | WP_036637311.1 or WP_036637313.1 | -
FMN dependent monooxygenase  butanesulfonate | O2 + Butanesulfonate + Flavin mononucleotide reduced -> Butanal + FMN + H+ + H2O + Sulfite | cytosol | - | - | -
FMN dependent monooxygenase  hexanesulfonate | O2 + Flavin mononucleotide reduced + Hexanesulfonate -> FMN + H+ + H2O + Sulfite + Hexanal | cytosol | - | - | -
FMN dependent monooxygenase  taurine | O2 + Taurine + Flavin mononucleotide reduced -> FMN + H+ + H2O + Sulfite + Aminoacetaldehyde | cytosol | - | - | -
FMN dependent monooxygenase  sulfoacetate | O2 + Flavin mononucleotide reduced + Sulfoacetate -> FMN + Glyoxylate + H+ + H2O + Sulfite | cytosol | - | - | -
FMN dependent monooxygenase  isethionate | O2 + Flavin mononucleotide reduced + Isethionate -> FMN + Glycolaldehyde + H+ + H2O + Sulfite | cytosol | - | - | -

Genes: WP_036637311.1, WP_036637313.1

Subsystem: Phosphate and sulfur